Organism: Peptacetobacter hominis. Proteins placed by automatic annotation (unreviewed entries).

Sub-pathway: L-cysteine from L-serine
Step 1 of 2: serine O-acetyltransferase (EC 2.3.1.30). Genes: cysE (EXD82_09735, A0A544QT30)
  L-serine + acetyl-CoA = O-acetyl-L-serine + CoA [RHEA:24560]
Step 2 of 2: cysteine synthase (EC 2.5.1.47). Genes: cysK (EXD82_09730, A0A544QT04)
  O-acetyl-L-serine + hydrogen sulfide = L-cysteine + acetate [RHEA:14829]

Pathway: L-cysteine biosynthesis (amino-acid biosynthesis) in Peptacetobacter hominis.
